Aminoacyl-tRNA biosynthesis - Leptospira kirschneri
KEGG pathway lkr00970
Organism: Leptospira kirschneri (Prokaryotes > Bacteria > Spirochaetota > Leptospira)
The steps and any description are KEGG's general ones. This genome's genes are matched to them by orthology.
Class: Genetic Information Processing > Translation

Reactions
- L-Tyrosine => L-Tyrosyl-tRNA(Tyr). ATP + L-Tyrosine + tRNA(Tyr) <=> AMP + Diphosphate + L-Tyrosyl-tRNA(Tyr) (R02918, EC 6.1.1.1). Catalysed by tyrosyl-tRNA synthetase: tyrS (FH602_17060).
- L-Alanine => L-Alanyl-tRNA. ATP + L-Alanine + tRNA(Ala) <=> AMP + Diphosphate + L-Alanyl-tRNA (R03038, EC 6.1.1.7). Catalysed by alanyl-tRNA synthetase: alaS (FH602_19635).
- L-Arginine => L-Arginyl-tRNA(Arg). ATP + L-Arginine + tRNA(Arg) <=> AMP + Diphosphate + L-Arginyl-tRNA(Arg) (R03646, EC 6.1.1.19). Catalysed by arginyl-tRNA synthetase: argS (FH602_15740).
- L-Asparagine => L-Asparaginyl-tRNA(Asn). ATP + L-Asparagine + tRNA(Asn) <=> AMP + Diphosphate + L-Asparaginyl-tRNA(Asn) (R03648, EC 6.1.1.22). Catalysed by asparaginyl-tRNA synthetase: asnS (FH602_16090).
- L-Asparaginyl-tRNA(Asn) => L-Aspartyl-tRNA(Asn). L-Asparaginyl-tRNA(Asn) + L-Glutamate + Orthophosphate + ADP <=> L-Aspartyl-tRNA(Asn) + L-Glutamine + ATP + H2O (R04212, EC 6.3.5.6). Catalysed by aspartyl-tRNA(Asn)/glutamyl-tRNA(Gln) amidotransferase subunit A: gatA (FH602_18930); aspartyl-tRNA(Asn)/glutamyl-tRNA(Gln) amidotransferase subunit B: gatB (FH602_06675); aspartyl-tRNA(Asn)/glutamyl-tRNA(Gln) amidotransferase subunit C: gatC (FH602_18935).
- L-Cysteine => L-Cysteinyl-tRNA(Cys). ATP + L-Cysteine + tRNA(Cys) <=> AMP + Diphosphate + L-Cysteinyl-tRNA(Cys) (R03650, EC 6.1.1.16). Catalysed by cysteinyl-tRNA synthetase: cysS (FH602_16075).
- Glutaminyl-tRNA => L-Glutamyl-tRNA(Gln). Glutaminyl-tRNA + L-Glutamate + Orthophosphate + ADP <=> L-Glutamyl-tRNA(Gln) + L-Glutamine + ATP + H2O (R03905, EC 6.3.5.7). Catalysed by aspartyl-tRNA(Asn)/glutamyl-tRNA(Gln) amidotransferase subunit A: gatA; aspartyl-tRNA(Asn)/glutamyl-tRNA(Gln) amidotransferase subunit B: gatB; aspartyl-tRNA(Asn)/glutamyl-tRNA(Gln) amidotransferase subunit C: gatC.
- Glycine => Glycyl-tRNA(Gly). ATP + Glycine + tRNA(Gly) <=> AMP + Diphosphate + Glycyl-tRNA(Gly) (R03654, EC 6.1.1.14). Catalysed by glycyl-tRNA synthetase: FH602_14630.
- L-Histidine => L-Histidyl-tRNA(His). ATP + L-Histidine + tRNA(His) <=> AMP + Diphosphate + L-Histidyl-tRNA(His) (R03655, EC 6.1.1.21). Catalysed by histidyl-tRNA synthetase: hisS (FH602_05780).
- L-Isoleucine => L-Isoleucyl-tRNA(Ile). ATP + L-Isoleucine + tRNA(Ile) <=> AMP + Diphosphate + L-Isoleucyl-tRNA(Ile) (R03656, EC 6.1.1.5). Catalysed by isoleucyl-tRNA synthetase: ileS (FH602_14430).
- L-Leucine => L-Leucyl-tRNA. ATP + L-Leucine + tRNA(Leu) <=> AMP + Diphosphate + L-Leucyl-tRNA (R03657, EC 6.1.1.4). Catalysed by leucyl-tRNA synthetase: leuS (FH602_09570).
- L-Lysine => L-Lysyl-tRNA. ATP + L-Lysine + tRNA(Lys) <=> AMP + Diphosphate + L-Lysyl-tRNA (R03658, EC 6.1.1.6). Catalysed by lysyl-tRNA synthetase, class II: lysS (FH602_18085).
- L-Methionine => L-Methionyl-tRNA. ATP + L-Methionine + tRNA(Met) <=> AMP + Diphosphate + L-Methionyl-tRNA (R03659, EC 6.1.1.10). Catalysed by methionyl-tRNA synthetase: metG (FH602_07650).
- L-Methionyl-tRNA + 10-Formyltetrahydrofolate <=> Tetrahydrofolate + N-Formylmethionyl-tRNA (R03940, EC 2.1.2.9). Catalysed by methionyl-tRNA formyltransferase: FH602_15445, fmt (FH602_16215).
- L-Phenylalanine => L-Phenylalanyl-tRNA(Phe). ATP + L-Phenylalanine + tRNA(Phe) <=> AMP + Diphosphate + L-Phenylalanyl-tRNA(Phe) (R03660, EC 6.1.1.20). Catalysed by phenylalanyl-tRNA synthetase alpha chain: pheS (FH602_06820); phenylalanyl-tRNA synthetase beta chain: pheT (FH602_07230).
- L-Proline => L-Prolyl-tRNA(Pro). ATP + L-Proline + tRNA(Pro) <=> AMP + Diphosphate + L-Prolyl-tRNA(Pro) (R03661, EC 6.1.1.15). Catalysed by prolyl-tRNA synthetase: FH602_12785.
- L-Serine => L-Seryl-tRNA(Ser). ATP + L-Serine + tRNA(Ser) <=> AMP + Diphosphate + L-Seryl-tRNA(Ser) (R03662, EC 6.1.1.11). Catalysed by seryl-tRNA synthetase: serS (FH602_05340).
- L-Threonine => L-Threonyl-tRNA(Thr). ATP + L-Threonine + tRNA(Thr) <=> AMP + Diphosphate + L-Threonyl-tRNA(Thr) (R03663, EC 6.1.1.3). Catalysed by threonyl-tRNA synthetase: thrS (FH602_14160).
- L-Tryptophan => L-Tryptophanyl-tRNA(Trp). ATP + L-Tryptophan + tRNA(Trp) <=> AMP + Diphosphate + L-Tryptophanyl-tRNA(Trp) (R03664, EC 6.1.1.2). Catalysed by tryptophanyl-tRNA synthetase: trpS (FH602_03990).
- L-Valine => L-Valyl-tRNA(Val). ATP + L-Valine + tRNA(Val) <=> AMP + Diphosphate + L-Valyl-tRNA(Val) (R03665, EC 6.1.1.9). Catalysed by valyl-tRNA synthetase: FH602_03455.
- L-Aspartate => L-Aspartyl-tRNA(Asp). tRNA(Asp) + L-Aspartate + ATP <=> L-Aspartyl-tRNA(Asp) + Diphosphate + AMP (R05577, EC 6.1.1.12). Catalysed by aspartyl-tRNA synthetase: aspS (FH602_15710).
- L-Glutamate => L-Glutamyl-tRNA(Glu). tRNA(Glu) + L-Glutamate + ATP <=> L-Glutamyl-tRNA(Glu) + Diphosphate + AMP (R05578, EC 6.1.1.17). Catalysed by glutamyl-tRNA synthetase: gltX (FH602_04710).
- L-Serine => L-Seryl-tRNA(Sec). ATP + L-Serine + tRNA(Sec) <=> AMP + Diphosphate + L-Seryl-tRNA(Sec) (R08218, EC 6.1.1.11). Catalysed by seryl-tRNA synthetase: serS.

Other genes on the map
- FH602_18650: tRNA-Ala [K14218]
- FH602_19515: tRNA-Ala [K14218]
- FH602_04430: tRNA-Arg [K14219]
- FH602_05945: tRNA-Arg [K14219]
- FH602_08455: tRNA-Arg [K14219]
- FH602_09265: tRNA-Arg [K14219]
- FH602_16370: tRNA-Asn [K14220]
- FH602_18050: tRNA-Asp [K14221]
- FH602_17715: tRNA-Cys [K14222]
- FH602_03690: tRNA-Gln [K14223]
- FH602_13390: tRNA-Glu [K14224]
- FH602_05270: tRNA-Gly [K14225]
- FH602_19145: tRNA-Gly [K14225]
- FH602_08450: tRNA-His [K14226]
- FH602_19520: tRNA-Ile [K14227]
- FH602_06090: tRNA-Leu [K14228]
- FH602_11330: tRNA-Leu [K14228]
- FH602_13270: tRNA-Leu [K14228]
- FH602_17710: tRNA-Leu [K14228]
- FH602_18060: tRNA-Leu [K14228]
- FH602_13395: tRNA-Lys [K14229]
- FH602_14395: tRNA-Met [K14230]
- FH602_14990: tRNA-Met [K14230]
- FH602_18310: tRNA-Ile [K14230]
- FH602_10705: tRNA-Phe [K14231]
- FH602_04025: tRNA-Pro [K14232]
- FH602_08460: tRNA-Pro [K14232]
- FH602_05305: tRNA-Ser [K14233]
- FH602_05960: tRNA-Ser [K14233]
- FH602_05965: tRNA-Ser [K14233]
- FH602_07170: tRNA-Thr [K14234]
- FH602_10115: tRNA-Thr [K14234]
- FH602_19715: tRNA-Thr [K14234]
- FH602_19710: tRNA-Trp [K14235]
- FH602_10110: tRNA-Tyr [K14236]
- FH602_03595: tRNA-Val [K14237]
- FH602_07675: tRNA-Val [K14237]
